Pyrimidine metabolism - Candidatus Carsonella ruddii DC
KEGG pathway cri00240
Organism: Candidatus Carsonella ruddii DC (Prokaryotes > Bacteria > other Gammaproteobacteria > Carsonella)
Projected from a reference pathway through KEGG orthologs, so not all of it need apply to this organism.
Class: Metabolism > Nucleotide metabolism

[Reactions]
L-Glutamine => Carbamoyl phosphate. 2 ATP + L-Glutamine + HCO3- + H2O <=> 2 ADP + Orthophosphate + L-Glutamate + Carbamoyl phosphate (R00575, EC 6.3.5.5). Catalysed by carbamoyl-phosphate synthase large subunit: carB (CRDC_00435); carbamoyl-phosphate synthase small subunit: carAc (CRDC_00430).
UDP => dUDP. dUDP + Thioredoxin disulfide + H2O <=> Thioredoxin + UDP (R02018, EC 1.17.4.1). Catalysed by ribonucleoside-diphosphate reductase alpha chain: CRDC_00080.
CDP => dCDP. dCDP + Thioredoxin disulfide + H2O <=> Thioredoxin + CDP (R02024, EC 1.17.4.1). Catalysed by ribonucleoside-diphosphate reductase alpha chain: CRDC_00080.
